Organism: Vibrio ziniensis. Proteins placed by automatic annotation (unreviewed entries).

Sub-pathway: glycolate from 2-phosphoglycolate
Step 1 of 1: phosphoglycolate phosphatase (EC 3.1.3.18). Genes: G5S32_01225 (A0A6G7CF33)
  2-phosphoglycolate + H2O = glycolate + phosphate [RHEA:14369]

Pathway: glycolate biosynthesis (organic acid metabolism) in Vibrio ziniensis.
